Pathway: Valine, leucine and isoleucine biosynthesis - Neisseria weaveri
KEGG pathway nwe00290
Organism: Neisseria weaveri (Prokaryotes > Bacteria > Betaproteobacteria > Neisseria)
Projected from a reference pathway through KEGG orthologs, so not all of it need apply to this organism.
Class: Metabolism > Amino acid metabolism

## Valine/isoleucine biosynthesis, pyruvate => valine / 2-oxobutanoate => isoleucine (module M00019, complete in this genome)
Step 1: Pyruvate => (S)-2-Acetolactate. (S)-2-Acetolactate + CO2 <=> 2 Pyruvate (R00226, EC 2.2.1.6). Catalysed by acetolactate synthase I/II/III large subunit: ilvI (SAMEA3174300_1084); acetolactate synthase I/III small subunit: ilvH (SAMEA3174300_1083).
Step 2: (S)-2-Acetolactate <=> 3-Hydroxy-3-methyl-2-oxobutanoic acid (R05071, EC 1.1.1.86). Catalysed by ketol-acid reductoisomerase: ilvC (SAMEA3174300_1082).
Step 3: 3-Hydroxy-3-methyl-2-oxobutanoic acid <=> (R)-2,3-Dihydroxy-3-methylbutanoate. (R)-2,3-Dihydroxy-3-methylbutanoate + NADP+ <=> 3-Hydroxy-3-methyl-2-oxobutanoic acid + NADPH + H+ (R04440, EC 1.1.1.86). Catalysed by ketol-acid reductoisomerase: ilvC.
- Alternative to steps 2-3: (S)-2-Acetolactate => (R)-2,3-Dihydroxy-3-methylbutanoate. (R)-2,3-Dihydroxy-3-methylbutanoate + NADP+ <=> (S)-2-Acetolactate + NADPH + H+ (R04439, EC 1.1.1.86). Catalysed by ketol-acid reductoisomerase: ilvC.
Step 4: (R)-2,3-Dihydroxy-3-methylbutanoate => 3-Methyl-2-oxobutanoic acid. (R)-2,3-Dihydroxy-3-methylbutanoate <=> 3-Methyl-2-oxobutanoic acid + H2O (R04441, EC 4.2.1.9). Catalysed by dihydroxy-acid dehydratase: ilvD_2 (SAMEA3174300_0421).
Step 5: 3-Methyl-2-oxobutanoic acid => L-Valine. L-Valine + 2-Oxoglutarate <=> 3-Methyl-2-oxobutanoic acid + L-Glutamate (R01214, EC 2.6.1.42). Catalysed by branched-chain amino acid aminotransferase: ilvE (SAMEA3174300_1094).
Step 6: New starting compound: 2-Oxobutanoate => (S)-2-Aceto-2-hydroxybutanoate. Pyruvate + 2-Oxobutanoate <=> (S)-2-Aceto-2-hydroxybutanoate + CO2 (R08648, EC 2.2.1.6). Catalysed by acetolactate synthase I/II/III large subunit: ilvI; acetolactate synthase I/III small subunit: ilvH.
Step 7: (S)-2-Aceto-2-hydroxybutanoate <=> (R)-3-Hydroxy-3-methyl-2-oxopentanoate (R05069, EC 1.1.1.86). Catalysed by ketol-acid reductoisomerase: ilvC.
Step 8: (R)-3-Hydroxy-3-methyl-2-oxopentanoate <=> (R)-2,3-Dihydroxy-3-methylpentanoate. (R)-2,3-Dihydroxy-3-methylpentanoate + NADP+ <=> (R)-3-Hydroxy-3-methyl-2-oxopentanoate + NADPH + H+ (R05068, EC 1.1.1.86). Catalysed by ketol-acid reductoisomerase: ilvC.
Step 9: (R)-2,3-Dihydroxy-3-methylpentanoate => (S)-3-Methyl-2-oxopentanoic acid. (R)-2,3-Dihydroxy-3-methylpentanoate <=> (S)-3-Methyl-2-oxopentanoic acid + H2O (R05070, EC 4.2.1.9). Catalysed by dihydroxy-acid dehydratase: ilvD_2.
Step 10: (S)-3-Methyl-2-oxopentanoic acid => L-Isoleucine. L-Isoleucine + 2-Oxoglutarate <=> (S)-3-Methyl-2-oxopentanoic acid + L-Glutamate (R02199, EC 2.6.1.42). Catalysed by branched-chain amino acid aminotransferase: ilvE.

## Leucine biosynthesis, 2-oxoisovalerate => 2-oxoisocaproate (module M00432, complete in this genome)
Step 1: 3-Methyl-2-oxobutanoic acid + Acetyl-CoA => alpha-Isopropylmalate. alpha-Isopropylmalate + CoA <=> Acetyl-CoA + 3-Methyl-2-oxobutanoic acid + H2O (R01213, EC 2.3.3.13). Catalysed by 2-isopropylmalate synthase: leuA (SAMEA3174300_0192).
Step 2: alpha-Isopropylmalate <=> (2R,3S)-3-Isopropylmalate. alpha-Isopropylmalate <=> 2-Isopropylmaleate + H2O (R03968, EC 4.2.1.33). Catalysed by 3-isopropylmalate/(R)-2-methylmalate dehydratase large subunit: leuC (SAMEA3174300_0599); 3-isopropylmalate/(R)-2-methylmalate dehydratase small subunit: leuD1 (SAMEA3174300_0596). Then: (2R,3S)-3-Isopropylmalate <=> 2-Isopropylmaleate + H2O (R04001, EC 4.2.1.33). Catalysed by 3-isopropylmalate/(R)-2-methylmalate dehydratase large subunit: leuC; 3-isopropylmalate/(R)-2-methylmalate dehydratase small subunit: leuD1.
Step 3: (2R,3S)-3-Isopropylmalate => 4-Methyl-2-oxopentanoate. (2R,3S)-3-Isopropylmalate + NAD+ <=> (2S)-2-Isopropyl-3-oxosuccinate + NADH + H+ (R04426, EC 1.1.1.85). Catalysed by 3-isopropylmalate dehydrogenase: leuB (SAMEA3174300_0595). Then: 4-Methyl-2-oxopentanoate + CO2 <=> (2S)-2-Isopropyl-3-oxosuccinate (R01652). Non-enzymatic.

## Isoleucine biosynthesis, pyruvate => 2-oxobutanoate (module M00535, partly present)
Step 1: Pyruvate => (R)-2-Methylmalate. Reaction R07399. No gene is listed for this step.
Step 2: (R)-2-Methylmalate => 2-Methylmaleate. (R)-2-Methylmalate <=> 2-Methylmaleate + H2O (R03896, EC 4.2.1.35). Catalysed by 3-isopropylmalate/(R)-2-methylmalate dehydratase large subunit: leuC; 3-isopropylmalate/(R)-2-methylmalate dehydratase small subunit: leuD1.
Step 3: 2-Methylmaleate => D-erythro-3-Methylmalate. 2-Methylmaleate + H2O <=> D-erythro-3-Methylmalate (R03898, EC 4.2.1.35). Catalysed by 3-isopropylmalate/(R)-2-methylmalate dehydratase large subunit: leuC; 3-isopropylmalate/(R)-2-methylmalate dehydratase small subunit: leuD1.
Step 4: D-erythro-3-Methylmalate => 2-Oxobutanoate. 2-Oxobutanoate + CO2 + NADH + H+ <=> D-erythro-3-Methylmalate + NAD+ (R00994, EC 1.1.1.85). Catalysed by 3-isopropylmalate dehydrogenase: leuB.

## Further reactions
- L-Threonine => 2-Oxobutanoate. L-Threonine <=> 2-Oxobutanoate + Ammonia (R00996, EC 4.3.1.19). Catalysed by threonine dehydratase: ilvA (SAMEA3174300_1070).
- 3-Methyl-2-oxobutanoic acid <=> L-Valine. L-Valine + Pyruvate <=> 3-Methyl-2-oxobutanoic acid + L-Alanine (R01215, EC 2.6.1.66). Catalysed by valine--pyruvate aminotransferase: avtA (SAMEA3174300_1478).
- L-Leucine <=> 4-Methyl-2-oxopentanoate. L-Leucine + 2-Oxoglutarate <=> 4-Methyl-2-oxopentanoate + L-Glutamate (R01090, EC 2.6.1.42). Catalysed by branched-chain amino acid aminotransferase: ilvE.

## Modules complete in this genome
- Valine/isoleucine biosynthesis, pyruvate => valine / 2-oxobutanoate => isoleucine (M00019)
- Isoleucine biosynthesis, threonine => 2-oxobutanoate => isoleucine (M00570)
- Leucine biosynthesis, 2-oxoisovalerate => 2-oxoisocaproate (M00432)
